Protoheme biosynthesis in Leptospira noumeaensis

Class: Porphyrin-containing compound metabolism. Proteins placed by automatic annotation (unreviewed entries).

Sub-pathway: protoheme from protoporphyrin-IX
Step 1 of 1: protoporphyrin ferrochelatase (EC 4.98.1.1); coproporphyrin ferrochelatase (EC 4.99.1.9). Genes: hemH (EHQ24_06225, A0A4R9IDJ4)
  heme b + 2 H(+) = protoporphyrin IX + Fe(2+) [RHEA:22584]
  Fe-coproporphyrin III + 2 H(+) = coproporphyrin III + Fe(2+) [RHEA:49572]
